Streptomycin biosynthesis in unclassified Muribaculaceae (metagenomic species pangenome msp_0614)
Subsystem of Gut microbiome atlas model msp_0614, a genome-scale metabolic model of unclassified Muribaculaceae (metagenomic species pangenome msp_0614). It holds 7 reactions.
The model file names no subsystems; reactions are grouped by the subsystem or pathway that their identifiers have in BiGG, VMH, KEGG or MetaCyc, so a group may be only a fragment of its pathway.

1. ATP:D-glucose 6-phosphotransferase, EC 2.7.1.1, 2.7.1.2
   ATP + D-Glucose => ADP + D-glucose-6-phosphate  (cytosol)

2. 1D-myo-inositol-3-phosphate lyase (isomerizing), EC 5.5.1.4
   D-glucose-6-phosphate <=> Inositol 3-phosphate  (cytosol)

3. 1D-myo-Inositol 3-phosphate phosphahydrolase, EC 3.1.3.25
   H2O + Inositol 3-phosphate => Phosphate + H+ + L-Inositol  (cytosol)

4. dTTP:alpha-D-glucose-1-phosphate thymidylyltransferase, EC 2.7.7.24, 2.7.7.33
   Glucose-1-phosphate + TTP <=> PPi + dTDPglucose  (cytosol)

5. dTDPglucose 4,6-hydro-lyase, EC 4.2.1.46
   dTDPglucose => H2O + dTDP-4-oxo-6-deoxy-D-glucose  (cytosol)

6. dTDP-4-dehydro-6-deoxy-D-glucose 3,5-epimerase, EC 5.1.3.13
   dTDP-4-oxo-6-deoxy-D-glucose <=> dTDP-4-oxo-L-rhamnose  (cytosol)

7. dTDP-6-deoxy-L-mannose:NADP+ 4-oxidoreductase, EC 1.1.1.133
   NADPH + H+ + dTDP-4-oxo-L-rhamnose => NADP + dTDP-rhamnose  (cytosol)